Protein modification > phosphorylation > protein serine/threonine phosphatase superfamily
Vaccinium macrocarpon, MapMan bin assignment (PLAZA 5.0)

Identifier: 18.4.25
Parent bin: Protein modification > phosphorylation
Child terms with annotated genes: Protein modification > phosphorylation > protein serine/threonine phosphatase superfamily > PPP Fe-Zn-dependent phosphatase families (39); Protein modification > phosphorylation > protein serine/threonine phosphatase superfamily > PPM/PP2C Mn/Mg-dependent phosphatase families (47)

Protein modification > phosphorylation > protein serine/threonine phosphatase superfamily > PPP Fe-Zn-dependent phosphatase families (39):
vmacro10245, vmacro12438, vmacro11356, vmacro03953, vmacro15437, vmacro20676, vmacro19697, vmacro10368, vmacro18817, vmacro08109, vmacro07999, vmacro02922, vmacro01211, vmacro00689, vmacro07312, vmacro11119, vmacro19988, vmacro13978, vmacro16980, vmacro10252, vmacro12174, vmacro14318, vmacro16994, vmacro20274, vmacro10543,
vmacro08959, vmacro20272, vmacro19406, vmacro05922, vmacro04221, vmacro02505, vmacro07026, vmacro03952, vmacro10207, vmacro02519, vmacro08064, vmacro03022, vmacro10354, vmacro07498

Protein modification > phosphorylation > protein serine/threonine phosphatase superfamily > PPM/PP2C Mn/Mg-dependent phosphatase families (47):
vmacro00162, vmacro00344, vmacro00881, vmacro01536, vmacro01827, vmacro01980, vmacro02341, vmacro02611, vmacro02950, vmacro03075, vmacro03374, vmacro03897, vmacro04417, vmacro05113, vmacro05216, vmacro05382, vmacro07047, vmacro07981, vmacro08032, vmacro08102, vmacro08658, vmacro08915, vmacro09119, vmacro09256, vmacro09273,
vmacro10034, vmacro10217, vmacro10584, vmacro11239, vmacro11649, vmacro11883, vmacro12273, vmacro14560, vmacro14606, vmacro14607, vmacro16187, vmacro17163, vmacro17320, vmacro18438, vmacro19464, vmacro19935, vmacro20082, vmacro20330, vmacro21533, vmacro21888, vmacro22205, vmacro22225
